Organism: Limnochorda pilosa. Proteins placed by automatic annotation (unreviewed entries).

Sub-pathway: D-glyceraldehyde 3-phosphate and acetaldehyde from 2-deoxy-alpha-D-ribose 1-phosphate
Step 2 of 2: deoxyribose-phosphate aldolase (EC 4.1.2.4). Genes: deoC (LIP_1220, A0A0K2SJ67)
  2-deoxy-D-ribose 5-phosphate = D-glyceraldehyde 3-phosphate + acetaldehyde [RHEA:12821]

Pathway: 2-deoxy-D-ribose 1-phosphate degradation (carbohydrate degradation) in Limnochorda pilosa.
